Pathway: Purine metabolism - Macrococcoides bohemicum
KEGG pathway mboe00230
Organism: Macrococcoides bohemicum (Prokaryotes > Bacteria > Bacilli > Macrococcoides)
The steps and any description are KEGG's general ones. This genome's genes are matched to them by orthology.
Class: Metabolism > Nucleotide metabolism

## De novo purine biosynthesis, PRPP + glutamine => IMP (module M00048, complete in this genome)
1) 5-Phospho-alpha-D-ribose 1-diphosphate + L-Glutamine => 5-Phosphoribosylamine. 5-Phosphoribosylamine + Diphosphate + L-Glutamate <=> L-Glutamine + 5-Phospho-alpha-D-ribose 1-diphosphate + H2O (R01072, EC 2.4.2.14). Catalysed by amidophosphoribosyltransferase: HT586_04800.
2) 5-Phosphoribosylamine => 5'-Phosphoribosylglycinamide. ATP + 5-Phosphoribosylamine + Glycine <=> ADP + Orthophosphate + 5'-Phosphoribosylglycinamide (R04144, EC 6.3.4.13). Catalysed by phosphoribosylamine---glycine ligase: HT586_04820.
3) 5'-Phosphoribosylglycinamide => 5'-Phosphoribosyl-N-formylglycinamide. 10-Formyltetrahydrofolate + 5'-Phosphoribosylglycinamide <=> Tetrahydrofolate + 5'-Phosphoribosyl-N-formylglycinamide (R04325, EC 2.1.2.2). Catalysed by phosphoribosylglycinamide formyltransferase 1: purN (HT586_04810).
4) 5'-Phosphoribosyl-N-formylglycinamide => 2-(Formamido)-N1-(5'-phosphoribosyl)acetamidine. ATP + 5'-Phosphoribosyl-N-formylglycinamide + L-Glutamine + H2O <=> ADP + Orthophosphate + 2-(Formamido)-N1-(5'-phosphoribosyl)acetamidine + L-Glutamate (R04463, EC 6.3.5.3). Catalysed by phosphoribosylformylglycinamidine synthase subunit PurS: purS (HT586_04785); phosphoribosylformylglycinamidine synthase subunit PurQ / glutaminase: purQ (HT586_04790); phosphoribosylformylglycinamidine synthase subunit PurL: purL (HT586_04795).
5) 2-(Formamido)-N1-(5'-phosphoribosyl)acetamidine => Aminoimidazole ribotide. ATP + 2-(Formamido)-N1-(5'-phosphoribosyl)acetamidine <=> ADP + Orthophosphate + Aminoimidazole ribotide (R04208, EC 6.3.3.1). Catalysed by phosphoribosylformylglycinamidine cyclo-ligase: HT586_04805.
6) Aminoimidazole ribotide => 5-Carboxyamino-1-(5-phospho-D-ribosyl)imidazole. ATP + Aminoimidazole ribotide + HCO3- <=> ADP + Orthophosphate + 5-Carboxyamino-1-(5-phospho-D-ribosyl)imidazole (R07404, EC 6.3.4.18). Catalysed by 5-(carboxyamino)imidazole ribonucleotide synthase: purK (HT586_04775).
7) 5-Carboxyamino-1-(5-phospho-D-ribosyl)imidazole <=> 1-(5-Phospho-D-ribosyl)-5-amino-4-imidazolecarboxylate (R07405, EC 5.4.99.18). Catalysed by 5-(carboxyamino)imidazole ribonucleotide mutase: purE (HT586_04770).
8) 1-(5-Phospho-D-ribosyl)-5-amino-4-imidazolecarboxylate <=> 1-(5'-Phosphoribosyl)-5-amino-4-(N-succinocarboxamide)-imidazole. ATP + 1-(5-Phospho-D-ribosyl)-5-amino-4-imidazolecarboxylate + L-Aspartate <=> ADP + Orthophosphate + 1-(5'-Phosphoribosyl)-5-amino-4-(N-succinocarboxamide)-imidazole (R04591, EC 6.3.2.6). Catalysed by phosphoribosylaminoimidazole-succinocarboxamide synthase: HT586_04780.
9) 1-(5'-Phosphoribosyl)-5-amino-4-(N-succinocarboxamide)-imidazole <=> 1-(5'-Phosphoribosyl)-5-amino-4-imidazolecarboxamide. 1-(5'-Phosphoribosyl)-5-amino-4-(N-succinocarboxamide)-imidazole <=> Fumarate + 1-(5'-Phosphoribosyl)-5-amino-4-imidazolecarboxamide (R04559, EC 4.3.2.2). Catalysed by adenylosuccinate lyase: purB (HT586_10250).
10) 1-(5'-Phosphoribosyl)-5-amino-4-imidazolecarboxamide => 1-(5'-Phosphoribosyl)-5-formamido-4-imidazolecarboxamide. 10-Formyltetrahydrofolate + 1-(5'-Phosphoribosyl)-5-amino-4-imidazolecarboxamide <=> Tetrahydrofolate + 1-(5'-Phosphoribosyl)-5-formamido-4-imidazolecarboxamide (R04560, EC 2.1.2.3). Catalysed by phosphoribosylaminoimidazolecarboxamide formyltransferase / IMP cyclohydrolase: purH (HT586_04815).
11) 1-(5'-Phosphoribosyl)-5-formamido-4-imidazolecarboxamide <=> IMP. IMP + H2O <=> 1-(5'-Phosphoribosyl)-5-formamido-4-imidazolecarboxamide (R01127, EC 3.5.4.10). Catalysed by phosphoribosylaminoimidazolecarboxamide formyltransferase / IMP cyclohydrolase: purH.

## Guanine ribonucleotide biosynthesis, IMP => GDP,GTP (module M00050, complete in this genome)
1) IMP => Xanthosine 5'-phosphate. IMP + NAD+ + H2O <=> Xanthosine 5'-phosphate + NADH + H+ (R01130, EC 1.1.1.205). Catalysed by IMP dehydrogenase: guaB (HT586_12200).
2) Xanthosine 5'-phosphate => GMP. ATP + Xanthosine 5'-phosphate + Ammonia <=> AMP + Diphosphate + GMP (R01230, EC 6.3.5.2). Catalysed by GMP synthase (glutamine-hydrolysing): guaA (HT586_12195). Alternatively: ATP + Xanthosine 5'-phosphate + L-Glutamine + H2O <=> AMP + Diphosphate + GMP + L-Glutamate (R01231, EC 6.3.5.2). Catalysed by GMP synthase (glutamine-hydrolysing): guaA.
3) GMP <=> GDP. ATP + GMP <=> ADP + GDP (R00332, EC 2.7.4.8). Catalysed by guanylate kinase: gmk (HT586_05505).
4) GDP <=> GTP. ATP + GDP <=> ADP + GTP (R00330, EC 2.7.4.6). Catalysed by nucleoside-diphosphate kinase: ndk (HT586_07185).

## Adenine ribonucleotide biosynthesis, IMP => ADP,ATP (module M00049, complete in this genome)
1) IMP => N6-(1,2-Dicarboxyethyl)-AMP. GTP + IMP + L-Aspartate <=> GDP + Orthophosphate + N6-(1,2-Dicarboxyethyl)-AMP (R01135, EC 6.3.4.4). Catalysed by adenylosuccinate synthase: HT586_00100.
2) N6-(1,2-Dicarboxyethyl)-AMP => AMP. N6-(1,2-Dicarboxyethyl)-AMP <=> Fumarate + AMP (R01083, EC 4.3.2.2). Catalysed by adenylosuccinate lyase: purB.
3) AMP <=> ADP. ATP + AMP <=> 2 ADP (R00127, EC 2.7.4.3). Catalysed by adenylate kinase: HT586_01785.
4) ADP <=> ATP. ATP + NDP <=> ADP + Nucleoside triphosphate (R00331, EC 2.7.4.6). Catalysed by nucleoside-diphosphate kinase: ndk.

## Deoxyribonucleotide biosynthesis, ADP/GDP/CDP/UDP => dATP/dGTP/dCTP/dUTP (module M00053, complete in this genome)
1) ADP => dADP. dADP + Thioredoxin disulfide + H2O <=> Thioredoxin + ADP (R02017, EC 1.17.4.1). Catalysed by ribonucleoside-diphosphate reductase alpha chain: nrdE (HT586_03665); ribonucleoside-diphosphate reductase beta chain: nrdF (HT586_03670).
2) dADP <=> dATP. ATP + dADP <=> ADP + dATP (R01137, EC 2.7.4.6). Catalysed by nucleoside-diphosphate kinase: ndk.
3) New starting compound: GDP => dGDP. dGDP + Thioredoxin disulfide + H2O <=> GDP + Thioredoxin (R02019, EC 1.17.4.1). Catalysed by ribonucleoside-diphosphate reductase alpha chain: nrdE; ribonucleoside-diphosphate reductase beta chain: nrdF.
4) dGDP <=> dGTP. ATP + dGDP <=> ADP + dGTP (R01857, EC 2.7.4.6). Catalysed by nucleoside-diphosphate kinase: ndk.
5) New starting compound: CDP => dCDP. dCDP + Thioredoxin disulfide + H2O <=> Thioredoxin + CDP (R02024, EC 1.17.4.1). Catalysed by ribonucleoside-diphosphate reductase alpha chain: nrdE; ribonucleoside-diphosphate reductase beta chain: nrdF.
6) dCDP => dCTP. ATP + dCDP <=> ADP + dCTP (R02326, EC 2.7.4.6). Catalysed by nucleoside-diphosphate kinase: ndk.
7) New starting compound: UDP => dUDP. dUDP + Thioredoxin disulfide + H2O <=> Thioredoxin + UDP (R02018, EC 1.17.4.1). Catalysed by ribonucleoside-diphosphate reductase alpha chain: nrdE; ribonucleoside-diphosphate reductase beta chain: nrdF.
8) dUDP => dUTP. ATP + dUDP <=> ADP + dUTP (R02331, EC 2.7.4.6). Catalysed by nucleoside-diphosphate kinase: ndk.

## Further reactions
  Adenosine => Inosine. Adenosine + H2O <=> Inosine + Ammonia (R01560, EC 3.5.4.4). Catalysed by purine-nucleoside/S-methyl-5'-thioadenosine phosphorylase / adenosine deaminase: pgeF (HT586_05180).
  Inosine <=> Hypoxanthine. Inosine + Orthophosphate <=> Hypoxanthine + alpha-D-Ribose 1-phosphate (R01863, EC 2.4.2.1). Catalysed by purine-nucleoside phosphorylase: deoD (HT586_01300); purine-nucleoside/S-methyl-5'-thioadenosine phosphorylase / adenosine deaminase: pgeF.
  Guanosine <=> Guanine. Guanosine + Orthophosphate <=> Guanine + alpha-D-Ribose 1-phosphate (R02147, EC 2.4.2.1). Catalysed by purine-nucleoside phosphorylase: deoD; purine-nucleoside/S-methyl-5'-thioadenosine phosphorylase / adenosine deaminase: pgeF.
  D-Ribose 5-phosphate => 5-Phospho-alpha-D-ribose 1-diphosphate. ATP + D-Ribose 5-phosphate <=> AMP + 5-Phospho-alpha-D-ribose 1-diphosphate (R01049, EC 2.7.6.1). Catalysed by ribose-phosphate pyrophosphokinase: HT586_12000.
  1-(5'-Phosphoribosyl)-5-amino-4-imidazolecarboxamide <=> 5-Amino-4-imidazolecarboxyamide. 1-(5'-Phosphoribosyl)-5-amino-4-imidazolecarboxamide + Diphosphate <=> 5-Amino-4-imidazolecarboxyamide + 5-Phospho-alpha-D-ribose 1-diphosphate (R04378, EC 2.4.2.7). Catalysed by adenine phosphoribosyltransferase: HT586_08180.
  Hypoxanthine => IMP. IMP + Diphosphate <=> Hypoxanthine + 5-Phospho-alpha-D-ribose 1-diphosphate (R01132, EC 2.4.2.8). Catalysed by hypoxanthine phosphoribosyltransferase: hpt (HT586_11950).
  Adenine <=> Deoxyadenosine. Deoxyadenosine + Orthophosphate <=> Adenine + 2-Deoxy-D-ribose 1-phosphate (R02557, EC 2.4.2.1). Catalysed by purine-nucleoside phosphorylase: deoD.
  Deoxyadenosine => dAMP. ATP + Deoxyadenosine <=> ADP + dAMP (R02089, EC 2.7.1.76). Catalysed by deoxyadenosine/deoxycytidine kinase: HT586_11615.
  dAMP <=> dADP. ATP + dAMP <=> ADP + dADP (R01547, EC 2.7.4.3). Catalysed by adenylate kinase: HT586_01785.
  Deoxyinosine <=> Hypoxanthine. Deoxyinosine + Orthophosphate <=> Hypoxanthine + 2-Deoxy-D-ribose 1-phosphate (R02748, EC 2.4.2.1). Catalysed by purine-nucleoside phosphorylase: deoD.
  AMP <=> Adenine. AMP + Diphosphate <=> Adenine + 5-Phospho-alpha-D-ribose 1-diphosphate (R00190, EC 2.4.2.7). Catalysed by adenine phosphoribosyltransferase: HT586_08180.
  Adenosine <=> Adenine. Adenosine + Orthophosphate <=> Adenine + alpha-D-Ribose 1-phosphate (R01561, EC 2.4.2.1). Catalysed by purine-nucleoside phosphorylase: deoD; purine-nucleoside/S-methyl-5'-thioadenosine phosphorylase / adenosine deaminase: pgeF.
  Xanthine => Xanthosine 5'-phosphate. Xanthosine 5'-phosphate + Diphosphate <=> Xanthine + 5-Phospho-alpha-D-ribose 1-diphosphate (R02142, EC 2.4.2.22, 2.4.2.8). Catalysed by hypoxanthine phosphoribosyltransferase: hpt; xanthine phosphoribosyltransferase: xpt (HT586_12210).
  Xanthosine <=> Xanthine. Xanthosine + Orthophosphate <=> Xanthine + alpha-D-Ribose 1-phosphate (R02297, EC 2.4.2.1). Catalysed by purine-nucleoside phosphorylase: deoD.
  P1,P4-Bis(5'-adenosyl)tetraphosphate => ADP. P1,P4-Bis(5'-adenosyl)tetraphosphate + H2O <=> 2 ADP (R00125, EC 3.6.1.41). Catalysed by bis(5'-nucleosyl)-tetraphosphatase (symmetrical): HT586_07995.
  ATP => dATP. ATP + Formate <=> dATP + CO2 + H2O (R11634, EC 1.1.98.6). Catalysed by ribonucleoside-triphosphate reductase (formate): nrdD (HT586_11365).
  GMP => IMP. IMP + Ammonia + NADP+ <=> GMP + NADPH + H+ (R01134, EC 1.7.1.7). Catalysed by GMP reductase: guaC (HT586_06270).
  Guanine => GMP. GMP + Diphosphate <=> Guanine + 5-Phospho-alpha-D-ribose 1-diphosphate (R01229, EC 2.4.2.22, 2.4.2.8). Catalysed by hypoxanthine phosphoribosyltransferase: hpt; xanthine phosphoribosyltransferase: xpt.
  dGTP => dGMP. dGTP + H2O <=> dGMP + Diphosphate (R01855, EC 3.6.1.-). Catalysed by XTP/dITP diphosphohydrolase: HT586_08405.
  Deoxyguanosine <=> dGMP. ATP + Deoxyguanosine <=> ADP + dGMP (R01967, EC 2.7.1.113). Catalysed by deoxyguanosine kinase: HT586_11610.
  dGMP <=> dGDP. ATP + dGMP <=> ADP + dGDP (R02090, EC 2.7.4.8). Catalysed by guanylate kinase: gmk.
  N6-Succino-2-amino-2'-deoxyadenylate => dZMP. N6-Succino-2-amino-2'-deoxyadenylate <=> dZMP + Fumarate (R12851, EC 4.3.2.2). Catalysed by adenylosuccinate lyase: purB.
  dZMP => dZDP. dZMP + ATP <=> dZDP + ADP (R12852, EC 2.7.4.8). Catalysed by guanylate kinase: gmk.
  dZDP => dZTP. dZDP + ATP <=> dZTP + ADP (R12853, EC 2.7.4.6). Catalysed by nucleoside-diphosphate kinase: ndk.
  Deoxyguanosine <=> Guanine. Deoxyguanosine + Orthophosphate <=> Guanine + 2-Deoxy-D-ribose 1-phosphate (R01969, EC 2.4.2.1). Catalysed by purine-nucleoside phosphorylase: deoD.
  GTP => Guanosine 3'-diphosphate 5'-triphosphate. ATP + GTP <=> AMP + Guanosine 3'-diphosphate 5'-triphosphate (R00429, EC 2.7.6.5). Catalysed by GTP diphosphokinase / guanosine-3',5'-bis(diphosphate) 3'-diphosphatase: HT586_08175; GTP pyrophosphokinase: HT586_03310, HT586_04465.
  Guanosine 3'-diphosphate 5'-triphosphate <=> Guanosine 3',5'-bis(diphosphate). Guanosine 3'-diphosphate 5'-triphosphate + H2O <=> Guanosine 3',5'-bis(diphosphate) + Orthophosphate (R03409, EC 3.6.1.11, 3.6.1.40). Catalysed by exopolyphosphatase / guanosine-5'-triphosphate,3'-diphosphate pyrophosphatase: ppx (HT586_09690).
  Guanosine 3',5'-bis(diphosphate) <=> GDP. Guanosine 3',5'-bis(diphosphate) + H2O <=> GDP + Diphosphate (R00336, EC 3.1.7.2). Catalysed by GTP diphosphokinase / guanosine-3',5'-bis(diphosphate) 3'-diphosphatase: HT586_08175.
  GTP => dGTP. GTP + Formate <=> dGTP + CO2 + H2O (R11633, EC 1.1.98.6). Catalysed by ribonucleoside-triphosphate reductase (formate): nrdD.
  IDP <=> ITP. ATP + IDP <=> ADP + ITP (R00722, EC 2.7.4.6). Catalysed by nucleoside-diphosphate kinase: ndk.
  ITP => IMP. ITP + H2O <=> IMP + Diphosphate (R00720, EC 3.6.1.66). Catalysed by XTP/dITP diphosphohydrolase: HT586_08405.
  ADP-ribose => D-Ribose 5-phosphate. ADP-ribose + H2O <=> AMP + D-Ribose 5-phosphate (R01054, EC 3.6.1.13, 3.6.1.-). Catalysed by ADP-ribose diphosphatase: HT586_07335.
  alpha-D-Ribose 1-phosphate <=> D-Ribose 5-phosphate (R01057, EC 5.4.2.2, 5.4.2.7). Catalysed by phosphoglucomutase: HT586_05280; phosphopentomutase: deoB (HT586_11125).
  XTP => Xanthosine 5'-phosphate. XTP + H2O <=> Xanthosine 5'-phosphate + Diphosphate (R02720, EC 3.6.1.66). Catalysed by XTP/dITP diphosphohydrolase: HT586_08405.
  dIDP <=> dITP. ATP + dIDP <=> ADP + dITP (R03530, EC 2.7.4.6). Catalysed by nucleoside-diphosphate kinase: ndk.
  dITP => 2'-Deoxyinosine 5'-phosphate. dITP + H2O <=> 2'-Deoxyinosine 5'-phosphate + Diphosphate (R03531, EC 3.6.1.66). Catalysed by XTP/dITP diphosphohydrolase: HT586_08405.
  2',3'-Cyclic AMP => 3'-AMP. 2',3'-Cyclic AMP + H2O <=> 3'-AMP (R03537, EC 3.1.4.16). Catalysed by 2',3'-cyclic-nucleotide 2'-phosphodiesterase / 3'-nucleotidase: HT586_10155; 2',3'-cyclic-nucleotide 2'-phosphodiesterase: HT586_05995.
  3'-AMP => Adenosine. 3'-AMP + H2O <=> Adenosine + Orthophosphate (R01562, EC 3.1.3.6). Catalysed by 2',3'-cyclic-nucleotide 2'-phosphodiesterase / 3'-nucleotidase: HT586_10155.
  2',3'-Cyclic GMP => Guanosine 3'-phosphate. 2',3'-Cyclic GMP + H2O <=> Guanosine 3'-phosphate (R05135, EC 3.1.4.16). Catalysed by 2',3'-cyclic-nucleotide 2'-phosphodiesterase / 3'-nucleotidase: HT586_10155; 2',3'-cyclic-nucleotide 2'-phosphodiesterase: HT586_05995.
  Guanosine 3'-phosphate => Guanosine. Guanosine 3'-phosphate + H2O <=> Guanosine + Orthophosphate (R02148, EC 3.1.3.6). Catalysed by 2',3'-cyclic-nucleotide 2'-phosphodiesterase / 3'-nucleotidase: HT586_10155.

## Modules complete in this genome
  De novo purine biosynthesis, PRPP + glutamine => IMP (M00048)
  Adenine ribonucleotide biosynthesis, IMP => ADP,ATP (M00049)
  Guanine ribonucleotide biosynthesis, IMP => GDP,GTP (M00050)
  Deoxyribonucleotide biosynthesis, ADP/GDP/CDP/UDP => dATP/dGTP/dCTP/dUTP (M00053)
  PRPP biosynthesis, ribose-5P => PRPP (M00005)
